Clusters of the STRING functional association network
Organism: Pneumocystis murina B123

Peroxisome fission, and Mitochondrial fusion: PNEG_01512, PNEG_00771, PNEG_00978, PNEG_00118, PNEG_02031
Mixed, incl. Inositol phosphate metabolism, and Oxysterol binding: PNEG_02429, PNEG_03367, PNEG_03033, PNEG_03088, PNEG_02929, PNEG_02162, PNEG_00807, PNEG_01997, GUF1, PNEG_00067, PNEG_01117, PNEG_01200, PNEG_01232, PNEG_00524, PNEG_00251, PNEG_03227, PNEG_03026, PNEG_01920, PNEG_01425, PNEG_00689, PNEG_03115, PNEG_02129, PNEG_02232, PNEG_01900, PNEG_01752, PNEG_01025
Inositol phosphate metabolism, and PAS complex: PNEG_03033, PNEG_03088, PNEG_02929, PNEG_00807, GUF1, PNEG_00067, PNEG_01200, PNEG_01232, PNEG_00524, PNEG_00251, PNEG_03227, PNEG_03026, PNEG_01920, PNEG_03115, PNEG_02129, PNEG_02232, PNEG_01752
Inositol phosphate metabolism, and Regulation of sporulation: PNEG_03033, PNEG_00067, PNEG_01200, PNEG_00524, PNEG_03227, PNEG_03026, PNEG_01920, PNEG_03115, PNEG_02232, PNEG_01752
Phospholipid dephosphorylation, and Phospholipase C activity: PNEG_03033, PNEG_00067, PNEG_00524, PNEG_03227, PNEG_03115
RAM/MOR signaling pathway: PNEG_01397, PNEG_01133, PNEG_02759, PNEG_02354, PNEG_02146, PNEG_00391
Oxysterol binding, and Endoplasmic reticulum-plasma membrane tethering: PNEG_02429, PNEG_03367, PNEG_02162, PNEG_01997, PNEG_01900
Post-chaperonin tubulin folding pathway: PNEG_04321, PNEG_01450, PNEG_01257, PNEG_03530, PNEG_02941
Multivesicular body sorting pathway, and Telomere maintenance via telomere lengthening: PNEG_03089, PNEG_03404, PNEG_01989, PNEG_03008, PNEG_02823, PNEG_01653, PNEG_01658, PNEG_01696, PNEG_01982, PNEG_01623, PNEG_00789, PNEG_00633, PNEG_00336, PNEG_00135, PNEG_03403, PNEG_02488, PNEG_01963, PNEG_00369, PNEG_03477, PNEG_00245, PNEG_02934, PNEG_02569, PNEG_01229, PNEG_01274, PNEG_01035, PNEG_01040, PNEG_00363, PNEG_00450
Multivesicular body sorting pathway: PNEG_03404, PNEG_01989, PNEG_03008, PNEG_02823, PNEG_01653, PNEG_01658, PNEG_01696, PNEG_01982, PNEG_00789, PNEG_00633, PNEG_00336, PNEG_00135, PNEG_03403, PNEG_02488, PNEG_01963, PNEG_03477, PNEG_00245, PNEG_02934, PNEG_02569, PNEG_01229, PNEG_01274, PNEG_01040
Endosomal Sorting Complex Required For Transport (ESCRT): PNEG_01989, PNEG_02823, PNEG_01653, PNEG_01658, PNEG_01696, PNEG_01982, PNEG_00789, PNEG_00633, PNEG_00336, PNEG_00135, PNEG_02488, PNEG_03477, PNEG_00245, PNEG_02934, PNEG_01229, PNEG_01040
Snf7, and MIT domain superfamily: PNEG_01653, PNEG_01658, PNEG_01696, PNEG_00633, PNEG_00336, PNEG_00135, PNEG_02488, PNEG_00245, PNEG_02934, PNEG_01040
Multivesicular body, and MIT domain superfamily: PNEG_01696, PNEG_00633, PNEG_00336, PNEG_00135, PNEG_00245
ESCRT III complex: PNEG_01653, PNEG_01658, PNEG_02488, PNEG_02934, PNEG_01040
ESCRT II complex, and ESCRT assembly domain: PNEG_01989, PNEG_01982, PNEG_00789, PNEG_03477, PNEG_01229
Mixed, incl. Septin-type guanine nucleotide-binding (G) domain, and Thiamine metabolism: PNEG_02615, PNEG_02563, PNEG_03609, PNEG_00488, PNEG_01537, PNEG_01342, PNEG_00901, PNEG_03603, PNEG_03195, PNEG_02151, PNEG_01816, PNEG_01518, PNEG_00592, PNEG_00364, PNEG_00187, PNEG_01830, PNEG_00627
Septin-type guanine nucleotide-binding (G) domain, and Cytokinesis, site selection: PNEG_02563, PNEG_03609, PNEG_00488, PNEG_01342, PNEG_00901, PNEG_03195, PNEG_02151, PNEG_01518, PNEG_00364, PNEG_00187
Septin-type guanine nucleotide-binding (G) domain: PNEG_00901, PNEG_03195, PNEG_02151, PNEG_01518, PNEG_00187
Thiamine metabolism: PNEG_02615, PNEG_01537, PNEG_01816, PNEG_00592, PNEG_00627
G protein-coupled receptor signaling pathway, and Hormone transport: PNEG_03151, PNEG_03100, PNEG_02719, PNEG_03013, PNEG_02920, PNEG_02767, PNEG_01156, PNEG_00015, PNEG_03148, PNEG_01572, PNEG_02482, PNEG_01943
Mixed, incl. Metal ion transmembrane transporter activity, and Carbohydrate transport: PNEG_03495, PNEG_03533, PNEG_03193, PNEG_03024, PNEG_02523, PNEG_02104, PNEG_02014, PNEG_02052, PNEG_01716, PNEG_03023, PNEG_01205, PNEG_01004, PNEG_01874, PNEG_02166, PNEG_01951, PNEG_01400, PNEG_01588, PNEG_00265, PNEG_01488, PNEG_01306, PNEG_01043, PNEG_00579, PNEG_03384, PNEG_02960, PNEG_02669, PNEG_02760, PNEG_01935, PNEG_01110, PNEG_00952, PNEG_01076, PNEG_00383, PNEG_00217, PNEG_02609, PNEG_02335, PNEG_01378, PNEG_00572, PNEG_00768, PNEG_00050, PNEG_00116
Metal ion transmembrane transporter activity, and Phospholipid translocation: PNEG_03495, PNEG_03533, PNEG_03193, PNEG_03024, PNEG_02523, PNEG_02104, PNEG_02014, PNEG_02052, PNEG_01716, PNEG_03023, PNEG_01004, PNEG_01874, PNEG_02166, PNEG_01951, PNEG_01400, PNEG_01588, PNEG_00265, PNEG_01488, PNEG_00579, PNEG_03384, PNEG_02960, PNEG_02760, PNEG_01110, PNEG_00952, PNEG_01076, PNEG_00383, PNEG_00217, PNEG_02609, PNEG_02335, PNEG_01378, PNEG_00572, PNEG_00050
Cation transport ATPase (P-type), and Metal ion:proton antiporter activity: PNEG_03495, PNEG_03533, PNEG_03193, PNEG_03024, PNEG_02523, PNEG_02104, PNEG_02014, PNEG_02052, PNEG_01716, PNEG_03023, PNEG_01004, PNEG_01951, PNEG_00265, PNEG_01488, PNEG_02960, PNEG_02760, PNEG_00952, PNEG_01076, PNEG_00217, PNEG_01378, PNEG_00572
Cation transport ATPase (P-type), and Antiport: PNEG_03533, PNEG_03193, PNEG_02523, PNEG_02104, PNEG_01716, PNEG_01004, PNEG_01951, PNEG_00265, PNEG_02760, PNEG_00952, PNEG_01076, PNEG_00217, PNEG_00572
Calcium transport: PNEG_02104, PNEG_01716, PNEG_02760, PNEG_00952, PNEG_01076
GTPase complex, and Regulator of G protein signalling domain: PNEG_03151, PNEG_02719, PNEG_02767, PNEG_01156, PNEG_01572, PNEG_01943
P-type ATPase, C-terminal, and P-type ATPase, subfamily V: PNEG_03533, PNEG_02523, PNEG_01004, PNEG_01951, PNEG_00217, PNEG_00572
Potassium ion homeostasis, and Calcium/proton exchanger: PNEG_02014, PNEG_02052, PNEG_01488, PNEG_02960, PNEG_01378
Zinc ion transport: PNEG_01588, PNEG_01110, PNEG_00383, PNEG_02609, PNEG_02335, PNEG_00050
Nucleotide-sugar transmembrane transport, and EamA domain: PNEG_01205, PNEG_01306, PNEG_01043, PNEG_02669, PNEG_01935, PNEG_00116
Mixed, incl. Exopeptidase activity, and Extracellular region: PNEG_04345, PNEG_04273, PNEG_03181, PNEG_03062, PNEG_02925, PNEG_02956, PNEG_02377, PNEG_01961, PNEG_01796, PNEG_00045, PNEG_01435, PNEG_01092, PNEG_00977, PNEG_00664, PNEG_00370, PNEG_00099, PNEG_02923, PNEG_02265, PNEG_02084, PNEG_01420, PNEG_01328, PNEG_00103, PNEG_00207, PNEG_03199, PNEG_00432, PNEG_00129
Mixed, incl. Serine-type exopeptidase activity, and Subtilase family: PNEG_02956, PNEG_01961, PNEG_01796, PNEG_01092, PNEG_00977, PNEG_00370, PNEG_00099, PNEG_02265, PNEG_01420, PNEG_01328, PNEG_03199, PNEG_00129
Subtilase family, and Zinc finger, RING-type: PNEG_01961, PNEG_01796, PNEG_00977, PNEG_00370, PNEG_03199, PNEG_00129
Serine-type carboxypeptidase activity, and Receptor: PNEG_02956, PNEG_01092, PNEG_00099, PNEG_02265, PNEG_01420, PNEG_01328
Mixed, incl. Proton-transporting ATP synthase complex assembly, and Homocysteine catabolic process: PNEG_04345, PNEG_04273, PNEG_03062, PNEG_02925, PNEG_02377, PNEG_00664, PNEG_02923, PNEG_02084, PNEG_00103, PNEG_00207, PNEG_00432
Proton-transporting ATP synthase complex assembly, and Metallopeptidase, catalytic domain superfamily: PNEG_04345, PNEG_02377, PNEG_02923, PNEG_02084, PNEG_00207
Homocysteine catabolic process, and Assembly of collagen fibrils and other multimeric structures: PNEG_04273, PNEG_02925, PNEG_00664, PNEG_00103, PNEG_00432
Mixed, incl. Peptidase M16, middle/third domain, and PXA domain: PNEG_03454, PNEG_01848, PNEG_02776, PNEG_01049, PNEG_02137, PNEG_01912, PNEG_01754, PNEG_00162, PNEG_00252, PNEG_03081, PNEG_02412, PNEG_00464, PNEG_02250, PNEG_02279, PNEG_01646, PNEG_01105, PNEG_01210
Peptidase M16, middle/third domain, and FMN binding: PNEG_03454, PNEG_02776, PNEG_02137, PNEG_01754, PNEG_03081, PNEG_02412, PNEG_00464, PNEG_02279, PNEG_01646, PNEG_01105
Mixed, incl. Cobalamin (Cbl) metabolism, and Dienelactone hydrolase family: PNEG_02776, PNEG_01754, PNEG_03081, PNEG_00464, PNEG_01646
